Nucleotide excision repair - Crassaminicella thermophila
KEGG pathway crs03420
Organism: Crassaminicella thermophila (Prokaryotes > Bacteria > Clostridia > Crassaminicella)
The steps and any description are KEGG's general ones. This genome's genes are matched to them by orthology.
Class: Genetic Information Processing > Replication and repair

Nucleotide excision repair (NER) is a mechanism to recognize and repair bulky DNA damage caused by compounds, environmental carcinogens, and exposure to UV-light. In humans hereditary defects in the NER pathway are linked to at least three diseases: xeroderma pigmentosum (XP), Cockayne syndrome (CS), and trichothiodystrophy (TTD). The repair of damaged DNA involves at least 30 polypeptides within two different sub-pathways of NER known as transcription-coupled repair (TCR-NER) and global genome repair (GGR-NER). TCR refers to the expedited repair of lesions located in the actively transcribed strand of genes by RNA polymerase II (RNAP II). In GGR-NER the first step of damage recognition involves XPC-hHR23B complex together with XPE complex (in prokaryotes, uvrAB complex). The following steps of GGR-NER and TCR-NER are similar.

## Genes
* mfd (FQB35_01120): transcription-repair coupling factor [K03723; EC 5.6.2.4]
* uvrA (FQB35_03830): excinuclease ABC subunit UvrA [K03701]
* uvrB (FQB35_03825): excinuclease ABC subunit UvrB [K03702]
* uvrC (FQB35_03845): excinuclease ABC subunit UvrC [K03703]
* FQB35_02900: ATP-dependent helicase [K03657; EC 5.6.2.4]
* FQB35_11940: AAA family ATPase [K03657; EC 5.6.2.4]
* polA (FQB35_08030): DNA polymerase I [K02335; EC 2.7.7.7]
* ligA (FQB35_11935): NAD-dependent DNA ligase LigA [K01972; EC 6.5.1.2]
* FQB35_04305: ATP-dependent DNA helicase [K10844; EC 5.6.2.3]
